Hormone signaling, transport, and metabolism

Organism: Capsella rubella
Source: Plant Reactome R-CRU-2744341

Inferred computationally, by protein orthology, from the curated rice pathway; names of forms and residue numbers follow that pathway's proteins.

Part of: Metabolism and regulation
Contains the pathways:
- Strigolactone biosynthesis (followed by: Strigolactone signaling)
- Strigolactone signaling
- IAA biosynthesis I
- IAA biosynthesis II
- IAA biosynthesis VI (via indole-3-acetamide)
- Brassinosteroid biosynthesis II
- Trans-zeatin biosynthesis
- Cytokinins 7-N-glucoside biosynthesis
- Cytokinins 9-N-glucoside biosynthesis
- Cytokinins-O-glucoside biosynthesis
- Jasmonic acid biosynthesis
- Jasmonic acid signaling
- GA12 biosynthesis
- Gibberellin biosynthesis I (non C-3, non C-13 hydroxylation)
- Gibberellin biosynthesis II (early C-3 hydroxylation)
- Gibberellin biosynthesis III (early C-13 hydroxylation)
- ABA biosynthesis and mediated signaling
- Abscisic acid homeostasis
- Ethylene biosynthesis and signaling
- Brassinosteroid signaling
- Gibberellin signaling
- Salicylic acid signaling
- Auxin signalling
- Auxin transport

Members (sub-pathways included) (332): Carubv10000046m, Carubv10000065m, Carubv10000403m, Carubv10000509m, Carubv10000550m, Carubv10000758m, Carubv10000785m, Carubv10000800m, Carubv10000914m, Carubv10000926m, Carubv10000929m, Carubv10001138m, Carubv10001274m, Carubv10001334m, Carubv10001345m, Carubv10001409m, Carubv10001413m, Carubv10001414m, Carubv10001715m, Carubv10001717m, Carubv10002187m, Carubv10002337m, Carubv10002656m, Carubv10003185m, Carubv10003201m, Carubv10003209m, Carubv10003254m, Carubv10003592m, Carubv10003844m, Carubv10003878m, Carubv10003893m, Carubv10004220m, Carubv10004269m, Carubv10004392m, Carubv10004406m, Carubv10004416m, Carubv10004524m, Carubv10004558m, Carubv10004593m, Carubv10004644m, Carubv10004734m, Carubv10004738m, Carubv10004852m, Carubv10004886m, Carubv10004918m, Carubv10005110m, Carubv10005182m, Carubv10005257m, Carubv10005309m, Carubv10005364m, Carubv10005431m, Carubv10005497m, Carubv10005589m, Carubv10005601m, Carubv10005662m, Carubv10005743m, Carubv10005775m, Carubv10005781m, Carubv10005960m, Carubv10005962m, Carubv10005963m, Carubv10005964m, Carubv10006122m, Carubv10006257m, Carubv10006315m, Carubv10006410m, Carubv10006445m, Carubv10006486m, Carubv10006526m, Carubv10006645m, Carubv10006660m, Carubv10006681m, Carubv10006815m, Carubv10006968m, Carubv10007113m, Carubv10007460m, Carubv10007550m, Carubv10007699m, Carubv10007793m, Carubv10008139m, Carubv10008159m, Carubv10008165m, Carubv10008182m, Carubv10008201m, Carubv10008239m, Carubv10008244m, Carubv10008258m, Carubv10008452m, Carubv10008490m, Carubv10008561m, Carubv10008586m, Carubv10008599m, Carubv10008647m, Carubv10008833m, Carubv10008904m, Carubv10008915m, Carubv10008949m, Carubv10008951m, Carubv10008960m, Carubv10008992m, Carubv10009074m, Carubv10009165m, Carubv10009223m, Carubv10009248m, Carubv10009316m, Carubv10009376m, Carubv10009389m, Carubv10009416m, Carubv10009424m, Carubv10009520m, Carubv10009552m, Carubv10009694m, Carubv10009749m, Carubv10009764m, Carubv10009843m, Carubv10009845m, Carubv10009866m, Carubv10009926m, Carubv10009938m, Carubv10009995m, Carubv10010018m, Carubv10010123m, Carubv10010236m, Carubv10010507m, Carubv10010696m, Carubv10010751m, Carubv10010946m, Carubv10011057m, Carubv10011163m, Carubv10011262m, Carubv10011371m, Carubv10011467m, Carubv10011493m, Carubv10011523m, Carubv10011576m, Carubv10011698m, Carubv10011757m, Carubv10011877m, Carubv10011981m, Carubv10012250m, Carubv10012319m, Carubv10012517m, Carubv10012613m, Carubv10013026m, Carubv10013030m, Carubv10013213m, Carubv10013279m, Carubv10013475m, Carubv10013493m, Carubv10013696m, Carubv10013712m, Carubv10013777m, Carubv10013922m, Carubv10014066m, Carubv10014178m, Carubv10014321m, Carubv10014400m, Carubv10014401m, Carubv10014507m, Carubv10014553m, Carubv10014691m, Carubv10014718m, Carubv10014847m, Carubv10014873m, Carubv10015132m, Carubv10015212m, Carubv10015406m, Carubv10015642m, Carubv10015893m, Carubv10015943m, Carubv10016092m, Carubv10016131m, Carubv10016295m, Carubv10016335m, Carubv10016432m, Carubv10016550m, Carubv10016651m, Carubv10016666m, Carubv10016667m, Carubv10016677m, Carubv10016856m, Carubv10016894m, Carubv10016928m, Carubv10017089m, Carubv10017158m, Carubv10017194m, Carubv10017209m, Carubv10017212m, Carubv10017254m, Carubv10017267m, Carubv10017272m, Carubv10017327m, Carubv10017353m, Carubv10017504m, Carubv10017507m, Carubv10017514m, Carubv10017540m, Carubv10017572m, Carubv10017673m, Carubv10017686m, Carubv10017707m, Carubv10017877m, Carubv10017888m, Carubv10017913m, Carubv10017919m, Carubv10018117m, Carubv10018292m, Carubv10018314m, Carubv10018340m, Carubv10018449m, Carubv10018534m, Carubv10018538m, Carubv10018840m, Carubv10018908m, Carubv10018996m, Carubv10019017m, Carubv10019030m, Carubv10019032m, Carubv10019090m, Carubv10019106m, Carubv10019148m, Carubv10019302m, Carubv10019310m, Carubv10019424m, Carubv10019445m, Carubv10019480m, Carubv10019486m, Carubv10019514m, Carubv10019573m, Carubv10019628m, Carubv10019743m, Carubv10019932m, Carubv10019945m, Carubv10019970m, Carubv10019983m, Carubv10019990m, Carubv10020031m, Carubv10020171m, Carubv10020337m, Carubv10020369m, Carubv10020400m, Carubv10020401m, Carubv10020493m, Carubv10020599m, Carubv10020629m, Carubv10020664m, Carubv10020674m, Carubv10020704m, Carubv10020707m, Carubv10020780m, Carubv10020834m, Carubv10020844m, Carubv10020996m, Carubv10021619m, Carubv10021876m, Carubv10022042m, Carubv10022080m, Carubv10022368m, Carubv10022415m, Carubv10022448m, Carubv10022516m, Carubv10022567m, Carubv10022604m, Carubv10022755m, Carubv10022844m, Carubv10022866m, Carubv10022879m, Carubv10022895m, Carubv10022967m, Carubv10022996m, Carubv10023014m, Carubv10023055m, Carubv10023058m, Carubv10023061m, Carubv10023067m, Carubv10023069m, Carubv10023077m, Carubv10023081m, Carubv10023122m, Carubv10023275m, Carubv10023324m, Carubv10023366m, Carubv10023387m, Carubv10023478m, Carubv10023602m, Carubv10023604m, Carubv10023638m, Carubv10023677m, Carubv10023859m, Carubv10023938m, Carubv10023967m, Carubv10024017m, Carubv10024162m, Carubv10024172m, Carubv10024191m, Carubv10024614m, Carubv10024755m, Carubv10024756m, Carubv10024784m, Carubv10024824m, Carubv10024892m, Carubv10024980m, Carubv10024990m, Carubv10025042m, Carubv10025185m, Carubv10025388m, Carubv10025538m, Carubv10025860m, Carubv10026053m, Carubv10026074m, Carubv10026146m, Carubv10026275m, Carubv10026345m, Carubv10026433m, Carubv10026464m, Carubv10026663m, Carubv10026736m, Carubv10026745m, Carubv10026837m, Carubv10026953m, Carubv10026975m, Carubv10027108m, Carubv10027311m, Carubv10027314m, Carubv10027523m, Carubv10027623m, Carubv10027657m, Carubv10027805m, Carubv10027973m, Carubv10028227m, Carubv10028430m, Carubv10028441m